UMP biosynthesis via de novo pathway in Halomonas lysinitropha

Class: Pyrimidine metabolism. Proteins placed by automatic annotation (unreviewed entries).

Sub-pathway: (S)-dihydroorotate from bicarbonate
Step 1 of 3: carbamoyl-phosphate synthase (glutamine-hydrolyzing) (EC 6.3.5.5); glutaminase (EC 3.5.1.2). Genes: carA (HALO32_00491, A0A5K1I312)
  hydrogencarbonate + L-glutamine + 2 ATP + H2O = carbamoyl phosphate + L-glutamate + 2 ADP + phosphate + 2 H(+) [RHEA:18633]
  L-glutamine + H2O = L-glutamate + NH4(+) [RHEA:15889]
Step 1 of 3: carbamoyl-phosphate synthase (glutamine-hydrolyzing) (EC 6.3.5.5); carbamoyl-phosphate synthase (ammonia) (EC 6.3.4.16). Genes: carB (HALO32_00492, A0A5K1I215)
  hydrogencarbonate + L-glutamine + 2 ATP + H2O = carbamoyl phosphate + L-glutamate + 2 ADP + phosphate + 2 H(+) [RHEA:18633]
  hydrogencarbonate + NH4(+) + 2 ATP = carbamoyl phosphate + 2 ADP + phosphate + 2 H(+) [RHEA:18029]
Step 2 of 3: aspartate carbamoyltransferase (EC 2.1.3.2). Genes: pyrB (HALO32_00232, A0A5K1I4X5)
  carbamoyl phosphate + L-aspartate = N-carbamoyl-L-aspartate + phosphate + H(+) [RHEA:20013]
Step 3 of 3: dihydroorotase (EC 3.5.2.3). Genes: pyrC (HALO32_02776, A0A5K1I8Y3)
  (S)-dihydroorotate + H2O = N-carbamoyl-L-aspartate + H(+) [RHEA:24296]

Sub-pathway: orotate from (S)-dihydroorotate (quinone route)
Step 1 of 1: dihydroorotate dehydrogenase (quinone) (EC 1.3.5.2). Genes: pyrD (HALO32_03075, A0A5K1I6H4)
  (S)-dihydroorotate + a quinone = orotate + a quinol [RHEA:30187]

Sub-pathway: UMP from orotate
Step 1 of 2: orotate phosphoribosyltransferase (EC 2.4.2.10). Genes: pyrE (HALO32_00158, A0A5K1I1V4)
  orotidine 5'-phosphate + diphosphate = orotate + 5-phospho-alpha-D-ribose 1-diphosphate [RHEA:10380]
Step 2 of 2: orotidine-5'-phosphate decarboxylase (EC 4.1.1.23). Genes: pyrF (HALO32_02538, A0A5K1IB05)
  orotidine 5'-phosphate + H(+) = UMP + CO2 [RHEA:11596]
